Chorismate biosynthesis in Sphingobacterium paludis

Class: Metabolic intermediate biosynthesis. Proteins placed by automatic annotation (unreviewed entries).

Sub-pathway: chorismate from D-erythrose 4-phosphate and phosphoenolpyruvate
Step 3 of 7: 3-dehydroquinate dehydratase (EC 4.2.1.10). Genes: aroQ (B0I21_10154, A0A4R7D9Z1)
  3-dehydroquinate = 3-dehydroshikimate + H2O [RHEA:21096]
Step 5 of 7: shikimate kinase (EC 2.7.1.71). Genes: aroK (B0I21_106353, A0A4R7CVI7)
  shikimate + ATP = 3-phosphoshikimate + ADP + H(+) [RHEA:13121]
Step 6 of 7: 3-phosphoshikimate 1-carboxyvinyltransferase (EC 2.5.1.19). Genes: aroA (B0I21_10671, A0A4R7D0E1)
  3-phosphoshikimate + phosphoenolpyruvate = 5-O-(1-carboxyvinyl)-3-phosphoshikimate + phosphate [RHEA:21256]
Step 7 of 7: chorismate synthase (EC 4.2.3.5). Genes: aroC (B0I21_10672, A0A4R7CWH7)
  5-O-(1-carboxyvinyl)-3-phosphoshikimate = chorismate + phosphate [RHEA:21020]
